Complex: Predicted complex PANK2-PANK3
Organism: Homo sapiens
Complex Portal accession: CPX-20928

Components:
1. PANK2 (Pantothenate kinase 2, mitochondrial, UniProt Q9BZ23)
2. PANK3 (Pantothenate kinase 3, UniProt Q9H999)

hu.MAP: huMAP3_13028.1
Evidence: machine learning method evidence used in automatic assertion (ECO:0008004)